Organism: Limnoglobus roseus. Proteins placed by automatic annotation (unreviewed entries).

Member: glycine hydroxymethyltransferase (EC 2.1.2.1). Genes: glyA (PX52LOC_04217, A0A5C1AJC2)
  (6R)-5,10-methylene-5,6,7,8-tetrahydrofolate + glycine + H2O = (6S)-5,6,7,8-tetrahydrofolate + L-serine [RHEA:15481]
Member: methylenetetrahydrofolate reductase (NADH) (EC 1.5.1.54); methylenetetrahydrofolate reductase [NAD(P)H] (EC 1.5.1.20). Genes: metF (PX52LOC_08248, A0A5C1AWF4)
  (6S)-5-methyl-5,6,7,8-tetrahydrofolate + NAD(+) = (6R)-5,10-methylene-5,6,7,8-tetrahydrofolate + NADH + H(+) [RHEA:19821]
Member: methylenetetrahydrofolate dehydrogenase (NADP(+)) (EC 1.5.1.5); methenyltetrahydrofolate cyclohydrolase (EC 3.5.4.9). Genes: folD (PX52LOC_05137, A0A5C1AIQ2)
  (6R)-5,10-methylene-5,6,7,8-tetrahydrofolate + NADP(+) = (6R)-5,10-methenyltetrahydrofolate + NADPH [RHEA:22812]
  (6R)-5,10-methenyltetrahydrofolate + H2O = (6R)-10-formyltetrahydrofolate + H(+) [RHEA:23700]

Pathway: tetrahydrofolate interconversion (one-carbon metabolism) in Limnoglobus roseus.
